# Two-component system - Actinobacillus equuli subsp. equuli
KEGG pathway aeu02020
Organism: Actinobacillus equuli subsp. equuli (Prokaryotes > Bacteria > other Gammaproteobacteria > Actinobacillus)
Derived from the reference map by orthology, which does not show that the pathway is active here.
Class: Environmental Information Processing > Signal transduction

[Interactions and regulation (reference wiring, genes placed by orthology)]
* Orthophosphate is linked to ACEE_00420 [phoR] (relation type not given).
* ACEE_00420 [phoR] activates ACEE_00415 [phoB] by phosphorylation.
* ACEE_00415 [phoB] induces expression of ACEE_03315 [ALP].
* Nitrate/Nitrite is linked to ACEE_02715 [narQ] (relation type not given).
* ACEE_02715 [narQ] activates ACEE_07170 [narP] by phosphorylation.
* D-Glucose 6-phosphate is linked to ACEE_09995 [uhpC] (relation type not given).
* ACEE_04000 [cpxA] activates ACEE_03995 [cpxR] by phosphorylation.
* L-Noradrenaline/L-Adrenaline activates ACEE_01615 [qseC].
* ACEE_01615 [qseC] activates ACEE_01620 [qseB] by phosphorylation.
* Ubiquinone/Menaquinone/2-Demethylmenaquinone inhibits ACEE_02015 [arcB].
* ACEE_02015 [arcB] activates ACEE_07235 [arcA] by phosphorylation.
* glnD activates ACEE_10165 [glnB].
* L-Noradrenaline/L-Adrenaline is linked to ACEE_01615 [qseC] (relation type not given).

[Genes]
* ACEE_00420: ATPase [K07636; EC 2.7.13.3]
* ACEE_00415: transcriptional regulator PhoB [K07657]
* ACEE_03315: alkaline phosphatase [K01077; EC 3.1.3.1]
* ACEE_00390: phosphate ABC transporter substrate-binding protein [K02040]
* ACEE_04000: histidine kinase [K07640; EC 2.7.13.3]
* ACEE_03995: transcriptional regulator [K07662]
* ACEE_01615: sensor protein QseC [K07645; EC 2.7.13.3]
* ACEE_01620: transcriptional regulator [K07666]
* ACEE_08840: pentahemic C cytochrome [K03532]
* ACEE_08845: trimethylamine N-oxide reductase I catalytic subunit [K07811; EC 1.7.2.3]
* ACEE_08850: molecular chaperone TorD [K03533]
* ACEE_02015: aerobic respiration control protein [K07648; EC 2.7.13.3]
* ACEE_07235: TorR family transcriptional regulator [K07773]
* dnaA (ACEE_00005): chromosomal replication initiation protein [K02313]
* ACEE_06525: [citrate [pro-3S]-lyase] ligase [K01910; EC 6.2.1.22]
* ACEE_04565: citrate lyase subunit gamma [K01646]
* ACEE_04560: citrate lyase subunit beta [K01644; EC 4.1.3.34]
* ACEE_04555: citrate lyase subunit alpha [K01643; EC 2.8.3.10]
* ACEE_04550: 2-(5'-triphosphoribosyl)-3'-dephospho CoA synthase [K13927; EC 2.7.7.61, 2.4.2.52]
* ACEE_07440: C4-dicarboxylate transporter [K07792]
* ACEE_10500: C4-dicarboxylate ABC transporter [K07792]
* ACEE_02715: ATPase [K07674; EC 2.7.13.3]
* ACEE_07170: nitrate/nitrite response regulator [K07685]
* ACEE_10515: fumarate reductase [K00244; EC 1.3.5.1]
* ACEE_10520: fumarate reductase [K00245; EC 1.3.5.1]
* ACEE_10525: fumarate reductase [K00246]
* ACEE_10530: fumarate reductase [K00247]
* ACEE_09995: MFS transporter [K07783]
* ACEE_03765: carbon storage regulator [K03563]
* ACEE_04370: fimbrial protein [K02651]
* ACEE_04375: fimbrial protein [K02651]
* ACEE_04385: flp operon protein C [K02279]
* ACEE_04390: secretin [K02280]
* ACEE_04400: pilus assembly protein [K02282]
* ACEE_04405: pilus assembly protein CpaF [K02283; EC 7.4.2.8]
* ACEE_04410: MaoC protein [K12510]
* ACEE_04415: pilus assembly protein TadC [K12511]
* glnD (ACEE_04140): protein-PII uridylyltransferase [K00990; EC 2.7.7.59]
* ACEE_10165: nitrogen regulatory protein P-II 1 [K04751]
* glnA (ACEE_07850): glutamine synthetase [K01915; EC 6.3.1.2]
* ACEE_08285: acetyl-CoA:acetoacetyl-CoA transferase subunit alpha [K01034; EC 2.8.3.8, 2.8.3.9]
* ACEE_08280: acetate CoA-transferase [K01035; EC 2.8.3.8, 2.8.3.9]
* ACEE_08275: short-chain fatty acid transporter [K02106]
* ACEE_08270: acetyl-CoA acetyltransferase [K00626; EC 2.3.1.9]
* ACEE_07755: cyclic AMP receptor protein [K10914]
* ACEE_05810: cytochrome d terminal oxidase subunit 1 [K00425; EC 7.1.1.7]
* ACEE_05805: cytochrome d ubiquinol oxidase subunit 2 [K00426; EC 7.1.1.7]
* ACEE_00125: sugar transporter [K01991]
* ACEE_00120: polysaccharide biosynthesis protein GumC [K16692; EC 2.7.10.3]
* ACEE_09225: UDP-N-acetylglucosamine 2-epimerase [K01791; EC 5.1.3.14]
* ACEE_09220: UDP-N-acetyl-D-mannosaminuronic acid dehydrogenase [K02472; EC 1.1.1.336]
